One subsystem of Path2Models BMID000000141291, a genome-scale metabolic model of Canis familiaris: 1 reaction and 5 genes.
The model assigns no subsystems; reactions are grouped by the KEGG pathway of their KEGG reaction, so a group may be only a fragment of its pathway. Arrows are two-way because the pipeline did not curate directions.

1. L-tyrosine:2-oxoglutarate aminotransferase, EC 2.6.1.1, 2.6.1.5, 2.6.1.57, 2.6.1.9
   2-oxoglutarate + L-tyrosine zwitterion <=> 3-(4-hydroxyphenyl)pyruvate + L-glutamate  (intracellular)
   Genes: TAT or GOT2 or GOT1 or LOC482436 or IL4I1

Subsystem: Novobiocin biosynthesis